Organism: Homo sapiens
Evidence: text mining, prediction, high-throughput screens or automatic expansion of pathway diagrams; not curated as such by hand

Text-mined or predicted regulation:
1. KAT7 (Histone acetyltransferase KAT7) induces transcription of [this gene product] [ExTRI; PMID 12501250]
2. TP53 (Cellular tumor antigen p53) induces transcription of [this gene product] [ExTRI, PAZAR, DoRothEA confidence D; PMID 12501250]
3. Transcription factors without a cited paper, each regulates transcription of [this gene product]: CEBPA, EGR1, ETS1, FOS, FOXA1, GATA2, GATA3, HNF4A, MITF, PRDM14, STAT1, TFAP2C, VDR [PAZAR, DoRothEA confidence D]; E2F4 [JASPAR, PAZAR, DoRothEA confidence C]; NR3C1 [ENCODE-proximal]; RFX5 [ENCODE-proximal, ReMap, DoRothEA confidence D]; SP2 [ReMap, DoRothEA confidence D]

Target: YWHAQ
Identifier: P27348
Protein name: 14-3-3 protein theta